Organism: Mariniphaga sediminis. Proteins placed by automatic annotation (unreviewed entries).

Member: gamma-glutamyltransferase (EC 2.3.2.2); glutathione gamma-glutamate hydrolase (EC 3.4.19.13). Genes: ggt (D1164_16015, A0A399D087)
  an N-terminal (5-L-glutamyl)-[peptide] + an alpha-amino acid = 5-L-glutamyl amino acid + an N-terminal L-alpha-aminoacyl-[peptide] [RHEA:23904]
  glutathione + H2O = L-cysteinylglycine + L-glutamate [RHEA:28807]
  an S-substituted glutathione + H2O = an S-substituted L-cysteinylglycine + L-glutamate [RHEA:59468]

Pathway: glutathione metabolism (sulfur metabolism) in Mariniphaga sediminis.
